Pathway: Oxidative phosphorylation - Malania oleifera
KEGG pathway mof00190
Organism: Malania oleifera (Eukaryotes > Plants > Eudicots > Ximeniaceae)
Genes are placed on KEGG's reference pathway by orthology. The organism may not use every step.
Class: Metabolism > Energy metabolism

Reactions:
  Succinate + Quinone => Fumarate + Hydroquinone. Quinone + Succinate <=> Hydroquinone + Fumarate (R02164, EC 1.3.5.1). Catalysed by succinate dehydrogenase (ubiquinone) flavoprotein subunit: 131162676; succinate dehydrogenase (ubiquinone) iron-sulfur subunit: 131168517.
  Ubiquinone + NADH + H+ => Ubiquinol + NAD+. Ubiquinone + NADH + H+ + 4 H+ <=> Ubiquinol + NAD+ + 4 H+ (R11945, EC 7.1.1.2). Catalysed by NADH dehydrogenase (ubiquinone) Fe-S protein 1: 131159873, 131168165; NADH dehydrogenase (ubiquinone) Fe-S protein 7: 131152430; NADH dehydrogenase (ubiquinone) Fe-S protein 8: 131156220; NADH dehydrogenase (ubiquinone) flavoprotein 1: 131153028; NADH dehydrogenase (ubiquinone) flavoprotein 2: 131155040.
  Ubiquinone + Succinate <=> Ubiquinol + Fumarate (R13223, EC 1.3.5.1). Catalysed by succinate dehydrogenase (ubiquinone) flavoprotein subunit: 131162676; succinate dehydrogenase (ubiquinone) iron-sulfur subunit: 131168517.

Other genes on the map:
  131162495: NADH dehydrogenase [ubiquinone] iron-sulfur protein 4, mitochondrial [K03937]
  131155020: NADH dehydrogenase [ubiquinone] iron-sulfur protein 5-B-like isoform X1 [K03938]
  131159664: NADH dehydrogenase [ubiquinone] iron-sulfur protein 6, mitochondrial [K03939]
  131160431: NADH dehydrogenase [ubiquinone] 1 alpha subcomplex subunit 1 [K03945]
  131159226: NADH dehydrogenase [ubiquinone] 1 alpha subcomplex subunit 2 [K03946]
  131145453: probable NADH dehydrogenase [ubiquinone] 1 alpha subcomplex subunit 5, mitochondrial [K03949]
  131165102: NADH dehydrogenase [ubiquinone] 1 alpha subcomplex subunit 6 [K03950]
  131150155: NADH dehydrogenase [ubiquinone] 1 alpha subcomplex subunit 8-B [K03952]
  131155083: NADH dehydrogenase [ubiquinone] 1 alpha subcomplex subunit 9, mitochondrial [K03953]
  131151920: acyl carrier protein 2, mitochondrial-like [K03955]
  131152981: acyl carrier protein 2, mitochondrial [K03955]
  131166178: acyl carrier protein 1, mitochondrial [K03955]
  131159669: probable NADH dehydrogenase [ubiquinone] 1 alpha subcomplex subunit 12 [K11352]
  131156507: NADH dehydrogenase [ubiquinone] 1 alpha subcomplex subunit 13-B [K11353]
  131143522: NADH dehydrogenase [ubiquinone] 1 beta subcomplex subunit 7 [K03963]
  131156435: NADH dehydrogenase [ubiquinone] 1 beta subcomplex subunit 9 [K03965]
  131146642: NADH dehydrogenase [ubiquinone] 1 beta subcomplex subunit 10-B [K03966]
  131148194: external alternative NAD(P)H-ubiquinone oxidoreductase B1, mitochondrial-like [K03885; EC 1.6.5.9]
  131148572: external alternative NAD(P)H-ubiquinone oxidoreductase B1, mitochondrial-like isoform X1 [K03885; EC 1.6.5.9]
  131149080: internal alternative NAD(P)H-ubiquinone oxidoreductase A1, mitochondrial-like [K03885; EC 1.6.5.9]
  131149510: external alternative NAD(P)H-ubiquinone oxidoreductase B2, mitochondrial-like isoform X1 [K03885; EC 1.6.5.9]
  131153190: internal alternative NAD(P)H-ubiquinone oxidoreductase A1, mitochondrial-like [K03885; EC 1.6.5.9]
  131155547: external alternative NAD(P)H-ubiquinone oxidoreductase B3, mitochondrial-like [K03885; EC 1.6.5.9]
  131156533: external alternative NAD(P)H-ubiquinone oxidoreductase B3, mitochondrial-like [K03885; EC 1.6.5.9]
  131143687: cytochrome b-c1 complex subunit Rieske-4, mitochondrial-like [K00411; EC 7.1.1.8]
  131167715: cytochrome b-c1 complex subunit Rieske-4, mitochondrial-like [K00411; EC 7.1.1.8]
  131167816: cytochrome c1-2, heme protein, mitochondrial [K00413]
  131164743: cytochrome b-c1 complex subunit 6-1, mitochondrial [K00416]
  131152357: cytochrome b-c1 complex subunit 7 [K00417]
  131158344: cytochrome b-c1 complex subunit 7-2, mitochondrial-like [K00417]
  131146142: cytochrome b-c1 complex subunit 9 [K00419]
  131166136: protoheme IX farnesyltransferase, mitochondrial [K02257; EC 2.5.1.141]
  131150873: cytochrome c oxidase subunit 5b-1, mitochondrial-like isoform X1 [K02265]
  131157072: cytochrome c oxidase subunit 5b-2, mitochondrial isoform X1 [K02265]
  131162401: cytochrome c oxidase subunit 6a, mitochondrial [K02266]
  131157172: cytochrome c oxidase subunit 6b-2 [K02267]
  131161858: cytochrome c oxidase subunit 6b-1 [K02267]
  131160299: cytochrome c oxidase assembly protein COX11, mitochondrial [K02258]
  131159421: cytochrome c oxidase assembly protein COX15 isoform X1 [K02259; EC 1.17.99.9]
  131160046: cytochrome c oxidase copper chaperone 1-like [K02260]
  131145982: cytochrome c-like [K08738]
  131164694: cytochrome c [K08738]
  131149660: LOW QUALITY PROTEIN: ATP synthase subunit alpha, chloroplastic [K02111; EC 7.1.2.2, 7.2.2.1]
  131163064: LOW QUALITY PROTEIN: ATP synthase subunit beta, chloroplastic-like [K02112; EC 7.1.2.2, 7.2.2.1]
  131152789: ATP synthase gamma chain, chloroplastic [K02115]
  131161454: ATP synthase gamma chain, chloroplastic-like [K02115]
  131162994: ATP synthase delta chain, chloroplastic [K02113]
  131166446: uncharacterized protein LOC131166446 [K02113]
  131149661: ATP synthase subunit b, chloroplastic [K02109]
  131150458: ATP synthase subunit b', chloroplastic [K02109]
  131146178: ATP synthase subunit beta, mitochondrial [K02133; EC 7.1.2.2]
  131154340: ATP synthase subunit beta, mitochondrial-like [K02133; EC 7.1.2.2]
  131163508: LOW QUALITY PROTEIN: ATP synthase subunit beta, mitochondrial-like [K02133; EC 7.1.2.2]
  131145519: ATP synthase subunit gamma, mitochondrial [K02136]
  131163685: ATP synthase subunit delta', mitochondrial [K02134]
  131165699: ATP synthase subunit delta', mitochondrial-like [K02134]
  131157046: ATP synthase subunit epsilon, mitochondrial [K02135]
  131159337: ATP synthase subunit epsilon, mitochondrial-like [K02135]
  131165044: ATP synthase subunit O, mitochondrial [K02137]
  131158754: ATP synthase subunit d, mitochondrial [K02138]
  131151069: uncharacterized protein LOC131151069 [K02140]
  131158041: uncharacterized protein LOC131158041 [K02140]
  131158062: V-type proton ATPase catalytic subunit [K02145; EC 7.1.2.2]
  131156616: V-type proton ATPase subunit [K02147]
  131159380: V-type proton ATPase subunit
